Protein modification > phosphorylation > CMGC protein kinase superfamily > CDK protein kinase families
Gossypium hirsutum, MapMan bin assignment (PLAZA 5.0)

Identifier: 18.4.3.1
Parent bin: Protein modification > phosphorylation > CMGC protein kinase superfamily
Child terms with annotated genes: Protein modification > phosphorylation > CMGC protein kinase superfamily > CDK protein kinase families > protein kinase (CDKA) (4); Protein modification > phosphorylation > CMGC protein kinase superfamily > CDK protein kinase families > protein kinase (CDKB) (4); Protein modification > phosphorylation > CMGC protein kinase superfamily > CDK protein kinase families > protein kinase (CDKC) (2); Protein modification > phosphorylation > CMGC protein kinase superfamily > CDK protein kinase families > protein kinase (CDKD/CDK7) (4); Protein modification > phosphorylation > CMGC protein kinase superfamily > CDK protein kinase families > protein kinase (CDKE/CDK8) (4); Protein modification > phosphorylation > CMGC protein kinase superfamily > CDK protein kinase families > protein kinase (CDKF/CDK20) (4); Protein modification > phosphorylation > CMGC protein kinase superfamily > CDK protein kinase families > protein kinase (CDKG) (8); Protein modification > phosphorylation > CMGC protein kinase superfamily > CDK protein kinase families > protein kinase (CDK9) (42)

Protein modification > phosphorylation > CMGC protein kinase superfamily > CDK protein kinase families > protein kinase (CDKA) (4):
Gohir.A06G107900 Gohir.D07G001200 Gohir.D06G110000 Gohir.A07G000800

Protein modification > phosphorylation > CMGC protein kinase superfamily > CDK protein kinase families > protein kinase (CDKB) (4):
- Gohir.A01G101600
- Gohir.A05G373500
- Gohir.D01G086700
- Gohir.D04G042100

Protein modification > phosphorylation > CMGC protein kinase superfamily > CDK protein kinase families > protein kinase (CDKC) (2):
- Gohir.A08G147200
- Gohir.D08G168400

Protein modification > phosphorylation > CMGC protein kinase superfamily > CDK protein kinase families > protein kinase (CDKD/CDK7) (4):
Gohir.A09G051100 Gohir.A09G174500 Gohir.D09G052200 Gohir.D09G171600

Protein modification > phosphorylation > CMGC protein kinase superfamily > CDK protein kinase families > protein kinase (CDKE/CDK8) (4):
- Gohir.A09G189200
- Gohir.A13G011200
- Gohir.D09G184000
- Gohir.D13G011900

Protein modification > phosphorylation > CMGC protein kinase superfamily > CDK protein kinase families > protein kinase (CDKF/CDK20) (4):
Gohir.A05G024500 Gohir.A07G005100 Gohir.D05G026000 Gohir.D07G007000

Protein modification > phosphorylation > CMGC protein kinase superfamily > CDK protein kinase families > protein kinase (CDKG) (8):
Gohir.A04G138700 Gohir.D04G181600 Gohir.A12G188300 Gohir.A03G128001 Gohir.D02G151800 Gohir.D07G057300 Gohir.A07G052900 Gohir.A03G128300

Protein modification > phosphorylation > CMGC protein kinase superfamily > CDK protein kinase families > protein kinase (CDK9) (42):
Gohir.A01G140500, Gohir.A03G054700, Gohir.A03G067900, Gohir.A03G155900, Gohir.A04G103400, Gohir.A05G252700, Gohir.A06G111204, Gohir.A07G048000, Gohir.A08G021108, Gohir.A08G213600, Gohir.A08G229600, Gohir.A09G012500, Gohir.A09G242800, Gohir.A09G247600, Gohir.A10G101495, Gohir.A11G257500, Gohir.A11G285000, Gohir.A12G045300, Gohir.A12G092300, Gohir.A13G117200, Gohir.A13G145800, Gohir.A13G171575, Gohir.D01G131400, Gohir.D02G179000, Gohir.D03G094400,
Gohir.D03G112100, Gohir.D04G142800, Gohir.D04G177100, Gohir.D05G254600, Gohir.D06G115400, Gohir.D07G052300, Gohir.D08G230700, Gohir.D09G011400, Gohir.D09G243500, Gohir.D09G248300, Gohir.D10G166600, Gohir.D11G267400, Gohir.D12G044300, Gohir.D12G093300, Gohir.D13G120500, Gohir.D13G150700, Gohir.D13G177200
